Organism: Phyllostachys edulis
Source: MapMan bin assignment (PLAZA 5.0)

Genes assigned to this bin (3):
- PH02Gene04690
- PH02Gene08893
- PH02Gene15055

MapMan bin: Cell cycle organisation > organellar DNA replication > DNA recombination > recombination mediator (RAD52)
Identifier: 13.5.7.2
Parent bin: Cell cycle organisation > organellar DNA replication > DNA recombination
